Arginine biosynthesis - Epinephelus fuscoguttatus (brown-marbled grouper)
KEGG pathway efo00220
Organism: Epinephelus fuscoguttatus (brown-marbled grouper) (Eukaryotes > Animals > Fishes > other Teleostei)
Genes are placed on KEGG's reference pathway by orthology. The organism may not use every step.
Class: Metabolism > Amino acid metabolism

Urea cycle (module M00029, complete in this genome):
Step 1: Ammonia => Carbamoyl phosphate. 2 ATP + Ammonia + CO2 + H2O <=> 2 ADP + Orthophosphate + Carbamoyl phosphate (R00149, EC 6.3.4.16). Catalysed by carbamoyl-phosphate synthase (ammonia): cps1 (125899448).
Step 2: Carbamoyl phosphate + L-Ornithine => L-Citrulline. Carbamoyl phosphate + L-Ornithine <=> Orthophosphate + L-Citrulline (R01398, EC 2.1.3.3). Catalysed by ornithine carbamoyltransferase: otc (125899889).
Step 3: L-Citrulline + L-Aspartate => N-(L-Arginino)succinate. ATP + L-Citrulline + L-Aspartate <=> AMP + Diphosphate + N-(L-Arginino)succinate (R01954, EC 6.3.4.5). Catalysed by argininosuccinate synthase: ass1 (125905713).
Step 4: N-(L-Arginino)succinate => L-Arginine + Fumarate. N-(L-Arginino)succinate <=> Fumarate + L-Arginine (R01086, EC 4.3.2.1). Catalysed by argininosuccinate lyase: asl (125898467).
Step 5: L-Arginine => L-Ornithine + Urea. L-Arginine + H2O <=> L-Ornithine + Urea (R00551, EC 3.5.3.1). Catalysed by arginase: arg1 (125881358), arg2 (125901330).

Ornithine-ammonia cycle (module M00978, partly present):
Step 1: Ammonia => L-Glutamine. ATP + L-Glutamate + Ammonia <=> ADP + Orthophosphate + L-Glutamine (R00253, EC 6.3.1.2). Catalysed by glutamine synthetase: glulb (125896063), glula (125902120), 125906257.
Step 2: L-Glutamine => Carbamoyl phosphate. 2 ATP + L-Glutamine + HCO3- + H2O <=> 2 ADP + Orthophosphate + L-Glutamate + Carbamoyl phosphate (R00575, EC 6.3.5.5). Catalysed by carbamoyl-phosphate synthase / aspartate carbamoyltransferase / dihydroorotase: cad (125896704).
Step 3: Carbamoyl phosphate => L-Citrulline. Reaction R01398 (otc), as in step 2 of module M00029.
Step 4: L-Citrulline => N-(L-Arginino)succinate. Reaction R01954 (ass1), as in step 3 of module M00029.
Step 5: N-(L-Arginino)succinate => L-Arginine. Reaction R01086 (asl), as in step 4 of module M00029.
Step 6: L-Arginine => CO2 + Ammonia. Reaction R13308. No gene is listed for this step.

Further reactions:
* L-Glutamate => N-Acetyl-L-glutamate. Acetyl-CoA + L-Glutamate <=> CoA + N-Acetyl-L-glutamate (R00259, EC 2.3.1.1). Catalysed by N-acetylglutamate synthase: nags (125879292).
* N-Acetylornithine => L-Ornithine. N-Acetylornithine + H2O <=> Acetate + L-Ornithine (R00669, EC 3.5.1.14). Catalysed by aminoacylase: 125894269.
* L-Glutamate <=> Ammonia. L-Glutamate + NAD+ + H2O <=> 2-Oxoglutarate + Ammonia + NADH + H+ (R00243, EC 1.4.1.3). Catalysed by glutamate dehydrogenase (NAD(P)+): glud1b (125881107), 125903028.
* L-Glutamate <=> Ammonia. L-Glutamate + NADP+ + H2O <=> 2-Oxoglutarate + Ammonia + NADPH + H+ (R00248, EC 1.4.1.3). Catalysed by glutamate dehydrogenase (NAD(P)+): glud1b, 125903028.
* L-Arginine <=> L-Citrulline. 2 L-Arginine + 4 Oxygen + 3 NADPH + 3 H+ <=> 2 Nitric oxide + 2 L-Citrulline + 3 NADP+ + 4 H2O (R00557, EC 1.14.13.39). Catalysed by nitric-oxide synthase, brain: nos1 (125890062).
* L-Glutamine => Ammonia. L-Glutamine + H2O <=> L-Glutamate + Ammonia (R00256, EC 3.5.1.2, 6.3.5.5). Catalysed by glutaminase: glsa (125884668), glsl (125887854), gls2a (125891203), gls2b (125892929), glsb (125899277); carbamoyl-phosphate synthase / aspartate carbamoyltransferase / dihydroorotase: cad.
* 2-Oxoglutarate => L-Glutamate. L-Alanine + 2-Oxoglutarate <=> Pyruvate + L-Glutamate (R00258, EC 2.6.1.2). Catalysed by alanine transaminase: si:ch211-217a12.1 (125881546), 125895330, 125901684, gpt (125902274), gpt2 (125902708).
* 2-Oxoglutarate => L-Glutamate. L-Aspartate + 2-Oxoglutarate <=> Oxaloacetate + L-Glutamate (R00355, EC 2.6.1.1). Catalysed by aspartate aminotransferase, cytoplasmic: 125885351, got1l1 (125890577), got1 (125903773); aspartate aminotransferase, mitochondrial: got2b (125903100).

Compounds on the reference map, across all species:
CO2; Ammonia; L-Glutamate; 2-Oxoglutarate; L-Aspartate; L-Arginine; L-Glutamine; L-Ornithine; Urea; Fumarate; Carbamoyl phosphate; HCO3-; L-Citrulline; N-Acetylornithine; N-Acetyl-L-glutamate; Urea-1-carboxylate; N-Acetyl-L-glutamate 5-semialdehyde; N-(L-Arginino)succinate; N-Acetyl-L-glutamate 5-phosphate; N-Acetyl-L-citrulline; LysW-L-glutamate; LysW-L-glutamyl 5-phosphate; LysW-L-glutamate 5-semialdehyde; LysW-L-ornithine

Modules complete in this genome:
* Urea cycle (M00029)
* Arginine biosynthesis, ornithine => arginine (M00844)

Related pathways:
* Citrate cycle (TCA cycle); Pyrimidine metabolism; Alanine, aspartate and glutamate metabolism; Arginine and proline metabolism; D-Amino acid metabolism; Nitrogen metabolism
